L-histidine biosynthesis in Prauserella muralis

Class: Amino-acid biosynthesis. Proteins placed by automatic annotation (unreviewed entries).

Sub-pathway: L-histidine from 5-phospho-alpha-D-ribose 1-diphosphate
Step 1 of 9: ATP phosphoribosyltransferase (EC 2.4.2.17). Genes: hisG (BAY60_21460, A0A2V4B1I2)
  1-(5-phospho-beta-D-ribosyl)-ATP + diphosphate = 5-phospho-alpha-D-ribose 1-diphosphate + ATP [RHEA:18473]
Step 2 of 9: phosphoribosyl-ATP diphosphatase (EC 3.6.1.31). Genes: hisE (BAY60_21455, A0A2V4ATS2)
  1-(5-phospho-beta-D-ribosyl)-ATP + H2O = 1-(5-phospho-beta-D-ribosyl)-5'-AMP + diphosphate + H(+) [RHEA:22828]
Step 3 of 9: phosphoribosyl-AMP cyclohydrolase (EC 3.5.4.19); phosphoribosyl-ATP diphosphatase (EC 3.6.1.31). Genes: hisI (BAY60_24275, A0A2V4AXJ5)
  1-(5-phospho-beta-D-ribosyl)-5'-AMP + H2O = 1-(5-phospho-beta-D-ribosyl)-5-[(5-phospho-beta-D-ribosylamino)methylideneamino]imidazole-4-carboxamide [RHEA:20049]
  1-(5-phospho-beta-D-ribosyl)-ATP + H2O = 1-(5-phospho-beta-D-ribosyl)-5'-AMP + diphosphate + H(+) [RHEA:22828]
Step 4 of 9: 1-(5-phosphoribosyl)-5-[(5-phosphoribosylamino)methylideneamino]imidazole-4-carboxamide isomerase (EC 5.3.1.16). Genes: hisA (BAY60_24320, A0A2V4AM57)
  1-(5-phospho-beta-D-ribosyl)-5-[(5-phospho-beta-D-ribosylamino)methylideneamino]imidazole-4-carboxamide = 5-[(5-phospho-1-deoxy-D-ribulos-1-ylimino)methylamino]-1-(5-phospho-beta-D-ribosyl)imidazole-4-carboxamide [RHEA:15469]
Step 5 of 9: imidazole glycerol-phosphate synthase (EC 4.3.2.10). Genes: hisF (BAY60_24280, A0A2V4AK43)
  5-[(5-phospho-1-deoxy-D-ribulos-1-ylimino)methylamino]-1-(5-phospho-beta-D-ribosyl)imidazole-4-carboxamide + L-glutamine = D-erythro-1-(imidazol-4-yl)glycerol 3-phosphate + 5-amino-1-(5-phospho-beta-D-ribosyl)imidazole-4-carboxamide + L-glutamate + H(+) [RHEA:24793]
Step 5 of 9: imidazole glycerol-phosphate synthase (EC 4.3.2.10); glutaminase (EC 3.5.1.2). Genes: hisH (BAY60_24325, A0A2V4AXK6)
  5-[(5-phospho-1-deoxy-D-ribulos-1-ylimino)methylamino]-1-(5-phospho-beta-D-ribosyl)imidazole-4-carboxamide + L-glutamine = D-erythro-1-(imidazol-4-yl)glycerol 3-phosphate + 5-amino-1-(5-phospho-beta-D-ribosyl)imidazole-4-carboxamide + L-glutamate + H(+) [RHEA:24793]
  L-glutamine + H2O = L-glutamate + NH4(+) [RHEA:15889]
Step 6 of 9: imidazoleglycerol-phosphate dehydratase (EC 4.2.1.19). Genes: hisB (BAY60_12570, A0A2V4AZH8)
  D-erythro-1-(imidazol-4-yl)glycerol 3-phosphate = 3-(imidazol-4-yl)-2-oxopropyl phosphate + H2O [RHEA:11040]
Step 7 of 9: histidinol-phosphate transaminase (EC 2.6.1.9). Genes: hisC (BAY60_12565, A0A2V4AZ34)
  L-histidinol phosphate + 2-oxoglutarate = 3-(imidazol-4-yl)-2-oxopropyl phosphate + L-glutamate [RHEA:23744]
Step 8 of 9: histidinol-phosphatase (EC 3.1.3.15); inositol-phosphate phosphatase (EC 3.1.3.25). Genes: BAY60_08835 (A0A2V4BBU7)
  L-histidinol phosphate + H2O = L-histidinol + phosphate [RHEA:14465]
  a myo-inositol phosphate + H2O = myo-inositol + phosphate [RHEA:24056]
Step 9 of 9: histidinol dehydrogenase (EC 1.1.1.23). Genes: hisD (BAY60_12560, A0A2V4AZ62)
  L-histidinol + 2 NAD(+) + H2O = L-histidine + 2 NADH + 3 H(+) [RHEA:20641]
